Peptidoglycan biosynthesis - Corynebacterium pseudogenitalium
KEGG pathway cpsl00550
Organism: Corynebacterium pseudogenitalium (Prokaryotes > Bacteria > Actinomycetota > Corynebacterium)
Derived from the reference map by orthology, which does not show that the pathway is active here.
Only part of this genome's gene assignments is listed here.
Class: Metabolism > Glycan biosynthesis and metabolism

Peptidoglycan is a macromolecule made of long aminosugar strands cross-linked by short peptides. It forms the cell wall in bacteria surrounding the cytoplasmic membrane. The glycan strands are typically comprised of repeating N-acetylglucosamine (GlcNAc) and N-acetylmuramic acid (MurNAc) disaccharides. Each MurNAc is linked to a peptide of three to five amino acid residues. Disaccharide subunits are first assembled on the cytoplasmic side of the bacterial membrane on a polyisoprenoid anchor (lipid I and II). Polymerization of disaccharide subunits by transglycosylases and cross-linking of glycan strands by transpeptidases occur on the other side of the membrane. Bacterial cell wall biosynthesis inhibitors form a major class of antibiotics.

Reactions:
* UDP-N-acetyl-alpha-D-glucosamine => UDP-N-acetyl-3-(1-carboxyvinyl)-D-glucosamine. Phosphoenolpyruvate + UDP-N-acetyl-alpha-D-glucosamine <=> UDP-N-acetyl-3-(1-carboxyvinyl)-D-glucosamine + Orthophosphate (R00660, EC 2.5.1.7). Catalysed by UDP-N-acetylglucosamine 1-carboxyvinyltransferase: murA (KBP54_09010).
* UDP-N-acetyl-3-(1-carboxyvinyl)-D-glucosamine => UDP-N-acetylmuramate. UDP-N-acetylmuramate + NAD+ <=> UDP-N-acetyl-3-(1-carboxyvinyl)-D-glucosamine + NADH + H+ (R03191, EC 1.3.1.98). Catalysed by UDP-N-acetylmuramate dehydrogenase: KBP54_01165.
* UDP-N-acetylmuramate => UDP-N-acetylmuramoyl-L-alanine. ATP + UDP-N-acetylmuramate + L-Alanine <=> ADP + Orthophosphate + UDP-N-acetylmuramoyl-L-alanine (R03193, EC 6.3.2.8). Catalysed by UDP-N-acetylmuramate--alanine ligase: murC (KBP54_07425).
* UDP-N-acetylmuramoyl-L-alanine => UDP-N-acetylmuramoyl-L-alanyl-D-glutamate. ATP + UDP-N-acetylmuramoyl-L-alanine + D-Glutamate <=> ADP + Orthophosphate + UDP-N-acetylmuramoyl-L-alanyl-D-glutamate (R02783, EC 6.3.2.9). Catalysed by UDP-N-acetylmuramoylalanine--D-glutamate ligase: murD (KBP54_07440).
* UDPMurNAc(oyl-L-Ala-D-gamma-Glu-L-Lys-D-Ala-D-Ala) + di-trans,poly-cis-Undecaprenyl phosphate => MurAc(oyl-L-Ala-D-gamma-Glu-L-Lys-D-Ala-D-Ala)-diphospho-undecaprenol. UDPMurNAc(oyl-L-Ala-D-gamma-Glu-L-Lys-D-Ala-D-Ala) + di-trans,poly-cis-Undecaprenyl phosphate <=> UMP + MurAc(oyl-L-Ala-D-gamma-Glu-L-Lys-D-Ala-D-Ala)-diphospho-undecaprenol (R05629, EC 2.7.8.13). Catalysed by phospho-N-acetylmuramoyl-pentapeptide-transferase: mraY (KBP54_07445).
* MurAc(oyl-L-Ala-D-gamma-Glu-L-Lys-D-Ala-D-Ala)-diphospho-undecaprenol => Undecaprenyl-diphospho-N-acetylmuramoyl-(N-acetylglucosamine)-L-alanyl-gamma-D-glutamyl-L-lysyl-D-alanyl-D-alanine. MurAc(oyl-L-Ala-D-gamma-Glu-L-Lys-D-Ala-D-Ala)-diphospho-undecaprenol + UDP-N-acetyl-alpha-D-glucosamine <=> Undecaprenyl-diphospho-N-acetylmuramoyl-(N-acetylglucosamine)-L-alanyl-gamma-D-glutamyl-L-lysyl-D-alanyl-D-alanine + UDP (R05662, EC 2.4.1.227). Catalysed by UDP-N-acetylglucosamine--N-acetylmuramyl-(pentapeptide) pyrophosphoryl-undecaprenol N-acetylglucosamine transferase: murG (KBP54_07430).
* Undecaprenyl-diphospho-N-acetylmuramoyl-(N-acetylglucosamine)-L-alanyl-gamma-D-glutamyl-L-lysyl-D-alanyl-D-alanine => Undecaprenyl-diphospho-N-acetylmuramoyl-(N-acetylglucosamine)-L-alanyl-D-isoglutaminyl-L-lysyl-D-alanyl-D-alanine. ATP + Undecaprenyl-diphospho-N-acetylmuramoyl-(N-acetylglucosamine)-L-alanyl-gamma-D-glutamyl-L-lysyl-D-alanyl-D-alanine + Ammonia <=> ADP + Orthophosphate + Undecaprenyl-diphospho-N-acetylmuramoyl-(N-acetylglucosamine)-L-alanyl-D-isoglutaminyl-L-lysyl-D-alanyl-D-alanine (R05030, EC 6.3.5.13). Catalysed by lipid II isoglutaminyl synthase (glutamine-hydrolysing): KBP54_00760.
* UDP-N-acetylmuramoyl-L-alanyl-D-glutamyl-6-carboxy-L-lysyl-D-alanyl-D-alanine + di-trans,poly-cis-Undecaprenyl phosphate => Undecaprenyl-diphospho-N-acetylmuramoyl-L-alanyl-D-glutamyl-meso-2,6-diaminopimeloyl-D-alanyl-D-alanine. UDP-N-acetylmuramoyl-L-alanyl-D-glutamyl-6-carboxy-L-lysyl-D-alanyl-D-alanine + di-trans,poly-cis-Undecaprenyl phosphate <=> UMP + Undecaprenyl-diphospho-N-acetylmuramoyl-L-alanyl-D-glutamyl-meso-2,6-diaminopimeloyl-D-alanyl-D-alanine (R05630, EC 2.7.8.13). Catalysed by phospho-N-acetylmuramoyl-pentapeptide-transferase: mraY.
* Undecaprenyl-diphospho-N-acetylmuramoyl-L-alanyl-D-glutamyl-meso-2,6-diaminopimeloyl-D-alanyl-D-alanine => Undecaprenyl-diphospho-N-acetylmuramoyl-(N-acetylglucosamine)-L-alanyl-D-glutamyl-meso-2,6-diaminopimeloyl-D-alanyl-D-alanine. Undecaprenyl-diphospho-N-acetylmuramoyl-L-alanyl-D-glutamyl-meso-2,6-diaminopimeloyl-D-alanyl-D-alanine + UDP-N-acetyl-alpha-D-glucosamine <=> Undecaprenyl-diphospho-N-acetylmuramoyl-(N-acetylglucosamine)-L-alanyl-D-glutamyl-meso-2,6-diaminopimeloyl-D-alanyl-D-alanine + UDP (R05032, EC 2.4.1.227). Catalysed by UDP-N-acetylglucosamine--N-acetylmuramyl-(pentapeptide) pyrophosphoryl-undecaprenol N-acetylglucosamine transferase: murG.
* UDP-N-acetyl-3-(1-carboxyvinyl)-D-glucosamine => UDP-N-acetylmuramate. UDP-N-acetylmuramate + NADP+ <=> UDP-N-acetyl-3-(1-carboxyvinyl)-D-glucosamine + NADPH + H+ (R03192, EC 1.3.1.98). Catalysed by UDP-N-acetylmuramate dehydrogenase: KBP54_01165.

Other genes on the map:
* KBP54_00280: FtsW/RodA/SpoVE family cell cycle protein [K03588; EC 2.4.99.28]
* KBP54_00275: penicillin-binding protein 2 [K05364]
* dacB (KBP54_09445): serine-type D-Ala-D-Ala carboxypeptidase/endopeptidase (penicillin-binding protein 4) [K07259; EC 3.4.16.4, 3.4.21.-]
